MapMan bin: Protein degradation > N-end rule pathway of targeted proteolysis > N-recognin-mediated ubiquitination > type-I-residues E3 ubiquitin ligase (PRT6)
Species: Galdieria sulphuraria
Database: MapMan bin assignment (Mercator4 X4, Ensembl Plants 39)
Identifier: 19.3.2.1
Parent bin: Protein degradation > N-end rule pathway of targeted proteolysis > N-recognin-mediated ubiquitination

Genes assigned to this bin (1):
- Gasu_10510 (E3 ubiquitin-protein ligase UBR1)
